A KEGG organism pathway
Organism: Scyliorhinus torazame (cloudy catshark) (Eukaryotes > Animals > other Vertebrates > Cartilaginous fishes)
Genes are placed on KEGG's reference pathway by orthology. The organism may not use every step.
Only part of this genome's gene assignments is listed here.

Interactions and regulation (reference wiring, genes placed by orthology):
* Key: -> activation, -| inhibition, => induced expression, =| repressed expression, --- binding, -+- dissociation, ..> indirect effect, -/- lost interaction, ... state change.
* ank3b --- sptbn1/sptan1
* 140385791 [PTK2] -> 140411055 [FYN]/140428506 [SRC]
* ezrb --- 140385910 [ACTB_G1]/140385911 [ACTB_G1]
* 140395496 [NTN1] --- unc5b/140408299 [UNC5]
* unc5b/140408299 [UNC5] -> ptpn11b/ptpn11a
* 140428506 [SRC] -> unc5b/140408299 [UNC5] (phosphorylation)
* 140385791 [PTK2] -> unc5b/140408299 [UNC5] (phosphorylation)
* 140389954 [NCK1] -> cdc42/140392915 [CDC42]; rac1a
* plcg1/140385753 [PLCG1] -> D-myo-Inositol 1,4,5-trisphosphate
* rapgef2b -> 140396513 [RAP1B]
* akt1/akt3a/140402426 [AKT] -| gsk3ba (phosphorylation)
* gsk3ba -| ctnnb1 (phosphorylation)
* 140389954 [NCK1] -> the complex of 140396189 [WASL] + 140390038 [PAK2]/140421196 [PAK3]
* the complex of 140396189 [WASL] + 140390038 [PAK2]/140421196 [PAK3] -> 140385910 [ACTB_G1]/140385911 [ACTB_G1]
* ptprfa --- ptprfa
* ptprfa -> ppfia2; caska; 140425346 [TRIO]
* ppfia2 -> 140396245 [ERC1]
* 140425346 [TRIO] -> rac1a
* 140384679 [LRRC4C] --- ptprfa
* 140389954 [NCK1] -> 140396189 [WASL] (indirect effect)
* 140396189 [WASL] -> arpc5lb group (arpc5lb, arpc5b, arpc4l, arpc3, actr3, actr3b, arpc2, 140394099 [ARPC1A_B], 140421981 [ACTR2]) (indirect effect)
* arpc5lb group -> 140385910 [ACTB_G1]/140385911 [ACTB_G1]
* rac1a -> 140385791 [PTK2] (indirect effect)
* rac1a -> msna/ezrb/140391845 [RDX]; actn1/140402288 [ACTN1_4]
* actn1/140402288 [ACTN1_4] --- 140385910 [ACTB_G1]/140385911 [ACTB_G1]
* msna/ezrb/140391845 [RDX] --- 140385910 [ACTB_G1]/140385911 [ACTB_G1]
* prkcab/140394174 [PRKCB] -> mapk8a/mapk10/140426960 [JNK]; mapk1 (indirect effect)
* actn1/140402288 [ACTN1_4] -> 140385910 [ACTB_G1]/140385911 [ACTB_G1]
* 140411055 [FYN] -> prkcq (phosphorylation)
* caska -> 140385910 [ACTB_G1]/140385911 [ACTB_G1] (indirect effect)
* 140425220 [MPP6] -> 140385910 [ACTB_G1]/140385911 [ACTB_G1] (indirect effect)
* 140403686 [SORBS1] -> 140385910 [ACTB_G1]/140385911 [ACTB_G1]
* 140403576 [VCL] -> 140385910 [ACTB_G1]/140385911 [ACTB_G1]
* 140411055 [FYN] -> plcg1/140385753 [PLCG1] (phosphorylation)
* plcg1/140385753 [PLCG1] -> Calcium cation (indirect effect)
* plcg1/140385753 [PLCG1] -> mapk1 (indirect effect)
* pik3r1/pik3cb -> akt1/akt3a/140402426 [AKT] (indirect effect)
* pik3r1/pik3cb -> 140394211 [PDPK1] (indirect effect)
* 140394211 [PDPK1] -> akt1/akt3a/140402426 [AKT] (indirect effect)

Genes:
* pik3cb (140389913): phosphatidylinositol-4,5-bisphosphate 3-kinase catalytic subunit alpha/beta/delta [K00922; EC 2.7.1.153]
* 140385753: phosphatidylinositol phospholipase C, gamma-1 [K01116; EC 3.1.4.11]
* plcg1 (140428548): phosphatidylinositol phospholipase C, gamma-1 [K01116; EC 3.1.4.11]
* ctnnb1 (140425589): catenin beta 1 [K02105]
* pik3r1 (140429219): phosphoinositide-3-kinase regulatory subunit alpha/beta/delta [K02649]
* prkcab (140395677): classical protein kinase C alpha type [K02677; EC 2.7.11.13]
* gsk3ba (140427876): glycogen synthase kinase 3 beta [K03083; EC 2.7.11.26]
* 140429358: Ras GTPase-activating protein 1 [K04352]
* map2k1 (140387366): mitogen-activated protein kinase kinase 1 [K04368; EC 2.7.12.2]
* map2k2a (140395252): mitogen-activated protein kinase kinase 2 [K04369; EC 2.7.12.2]
* mapk1 (140410348): mitogen-activated protein kinase 1/3 [K04371; EC 2.7.11.24]
* rac1a (140394329): Ras-related C3 botulinum toxin substrate 1 [K04392]
* cdc42 (140392796): cell division control protein 42 [K04393]
* 140392915: cell division control protein 42 [K04393]
* 140390038: p21-activated kinase 2 [K04410; EC 2.7.11.1]
* mapk8a (140403620): mitogen-activated protein kinase 8/9/10 (c-Jun N-terminal kinase) [K04440; EC 2.7.11.24]
* mapk10 (140408702): mitogen-activated protein kinase 8/9/10 (c-Jun N-terminal kinase) [K04440; EC 2.7.11.24]
* 140426960: mitogen-activated protein kinase 8/9/10 (c-Jun N-terminal kinase) [K04440; EC 2.7.11.24]
* akt1 (140402066): RAC serine/threonine-protein kinase [K04456; EC 2.7.11.1]
* 140402426: RAC serine/threonine-protein kinase [K04456; EC 2.7.11.1]
* akt3a (140427123): RAC serine/threonine-protein kinase [K04456; EC 2.7.11.1]
* 140427671: amyloid beta A4 protein [K04520]
* 140405457: voltage-gated sodium channel type VIII alpha [K04840]
* 140388066: potassium voltage-gated channel Shaker-related subfamily A member 1 [K04874]
* 140393987: potassium voltage-gated channel subfamily A member 2-like [K04875]
* 140385910: actin, non-muscle 6.2-like [K05692]
* 140385911: actin, cytoplasmic A3a-like [K05692]
* ptprfa (140426180): receptor-type tyrosine-protein phosphatase F [K05695; EC 3.1.3.48]
* actn1 (140396866): actinin alpha 1/4 [K05699]
* 140402288: actinin alpha 1/4 [K05699]
* 140403576: vinculin [K05700]
* 140411055: tyrosine-protein kinase Fyn [K05703; EC 2.7.10.2]
* 140428506: tyrosine-protein kinase Src [K05704; EC 2.7.10.2]
* 140424847: integrin beta 1 [K05719]
* 140385791: focal adhesion kinase 1 [K05725; EC 2.7.10.2]
* csk (140404387): C-terminal Src kinase [K05728; EC 2.7.10.4]
* 140421196: p21-activated kinase 3 [K05733; EC 2.7.11.1]
* arpc5lb (140399169): actin related protein 2/3 complex, subunit 5 [K05754]
* arpc5b (140426435): actin related protein 2/3 complex, subunit 5 [K05754]
* arpc4l (140388494): actin related protein 2/3 complex, subunit 4 [K05755]
* arpc3 (140407846): actin related protein 2/3 complex, subunit 3 [K05756]
* 140394099: actin-related protein 2/3 complex subunit 1A [K05757]
* arpc2 (140386026): actin related protein 2/3 complex, subunit 2 [K05758]
* 140391845: radixin [K05762]
* msna (140421143): radixin [K05762]
* prkci (140389557): atypical protein kinase C iota type [K06069; EC 2.7.11.13]
* 140403686: sorbin and SH3 domain containing protein 1 [K06086]
* caska (140427958): calcium/calmodulin-dependent serine protein kinase [K06103; EC 2.7.11.1]
* sptan1 (140399314): spectrin alpha, non-erythrocytic (fodrin) [K06114]
* sptbn1 (140424371): spectrin beta, non-erythrocytic 1/4/5 [K06115]
* 140394211: 3-phosphoinositide dependent protein kinase-1 [K06276; EC 2.7.11.1]
* 140386484: neural cell adhesion molecule [K06491]
* slit2 (140408781): slit 2 [K06839]
* 140395496: netrin 1 [K06843]
* ptpn11b (140392587): tyrosine-protein phosphatase non-receptor type 11 [K07293; EC 3.1.3.48]
* ptpn11a (140395190): tyrosine-protein phosphatase non-receptor type 11 [K07293; EC 3.1.3.48]
* 140389954: SH2/SH3 adapter protein NCK1-like isoform X1 [K07365]
* 140399492: tubulin alpha chain-like [K07374]
* 140390544: tubulin beta chain-like [K07375]
* 140428260: tubulin beta-6 chain isoform X1 [K07375]
* nlgn1 (140389826): neuroligin [K07378]
* nlgn4xa (140392091): neuroligin [K07378]
* 140404761: neuroligin [K07378]
* nlgn3a (140421106): neuroligin [K07378]
* unc5b (140403498): netrin receptor unc-5 [K07521]
* 140408299: netrin receptor unc-5 [K07521]
* 140384679: netrin-G1 ligand [K07523]
* 140396513: Ras-related protein Rap-1B [K07836]
* ezrb (140422506): ezrin [K08007]
* rapgef2b (140408497): Rap guanine nucleotide exchange factor 2 [K08018]
* 140425346: triple functional domain protein [K08810; EC 2.7.11.1]
* ank3b (140392994): ankyrin-3 [K09259]
* 140394509: myosin-11-like isoform X1 [K10352]
* dynll2b (140386878): dynein light chain LC8-type [K10418]
* 140409224: dynein light chain LC8-type [K10418]
* 140405342: myosin light chain 6 [K12751]
* 140428501: myosin regulatory light chain 9 [K12755]
* 140385596: myosin regulatory light chain 12 [K12757]
* 140396245: ELKS/RAB6-interacting/CAST family member 1 [K16072]
* 140421981: actin-related protein 2 [K17260]
* prkcq (140387837): novel protein kinase C theta type [K18052; EC 2.7.11.13]
* actr3 (140388574): actin-related protein 3 [K18584]
* actr3b (140424779): actin-related protein 3 [K18584]
* 140394174: protein kinase C beta type isoform X1 [K19662; EC 2.7.11.13]
* 140385160: metastasis suppressor protein 1 [K20128]
* 140396189: neural Wiskott-Aldrich syndrome protein [K23612]
* ppfia2 (140396484): liprin-alpha [K26226]
* 140425220: MAGUK p55 subfamily member 6 [K28619]

This pathway is IgSF CAM signaling - Scyliorhinus torazame (cloudy catshark).
KEGG pathway stoz04517
